2041036.3 (emmamglass/ProbioticsAndWomensHealth): Chlorocyclohexane and chlorobenzene degradation
Organism: Corynebacterium gottingense
4 reactions and 1 gene.
The model file names no subsystems; reactions are grouped by the subsystem or pathway that their identifiers have in BiGG, VMH, KEGG or MetaCyc, so a group may be only a fragment of its pathway.
Identifiers like dia:Dtpsy_1592 are KEGG genes, often of other species, which seem to stand in for this genome's matching genes.

1. 1,3,4,6-Tetrachloro-1,4-cyclohexadiene chlorohydrolase (rxn20040_c), EC 3.8.1.5
   1,3,4,6-Tetrachloro-1,4-cyclohexadiene + H2O ⇌ H+ + Cl- + 2,4,5-Trichloro-2,5-cyclohexadiene-1-ol  (cytosol)
   Genes: dia:Dtpsy_1592

2. LINB2-RXN (rxn20041_c), EC 3.8.1.5
   2,4,5-Trichloro-2,5-cyclohexadiene-1-ol + H2O ⇌ Cl- + 2,5-Dichloro-2,5-cyclohexadiene-1,4-diol + H+  (cytosol)
   Genes: dia:Dtpsy_1592

3. beta-hexachlorocyclohexane halidohydrolase (rxn07484_c), EC 3.8.1.5
   beta-BHC + H2O ⇌ beta-2,3,4,5,6-Pentachlorocyclohexanol + H+ + Cl-  (cytosol)
   Genes: dia:Dtpsy_1592

4. beta-2,3,4,5,6-Pentachlorocyclohexanol halidohydrolase (rxn07485_c), EC 3.8.1.5
   H2O + beta-2,3,4,5,6-Pentachlorocyclohexanol ⇌ beta-2,3,5,6-Tetrachloro-1,4-cyclohexanediol + H+ + Cl-  (cytosol)
   Genes: dia:Dtpsy_1592